Organism: Lolium perenne

Inferred computationally, by protein orthology, from the curated rice pathway; names of forms and residue numbers follow that pathway's proteins.

Steps (the source gives no order):

Reaction 1: isochorismate synthase, plastid
CRSM -> isochorismate
Compartment: plastid stroma
Enzyme or catalyst: LOC127300810, isochorismate synthase activity (EC 5.4.4.2)
Where:
  CRSM = chorismic acid
  isochorismate = isochorismic acid

Reaction 2: 4-(2'-carboxyphenyl)-4-oxobutyryl-CoA->coenzyme A+1,4-dihydroxy-2-naphthoate
4-(2'-carboxyphenyl)-4-oxobutyryl-CoA [cytoplasm] -> CoA-SH [plastid stroma] + 1,4-dihydroxy-2-naphthoate [plastid stroma]
Enzyme or catalyst: KYUSg_chr3.26002 [plastid stroma]
Where:
  CoA-SH = coenzyme A(4-)
  1,4-dihydroxy-2-naphthoate = 1,4-dihydroxy-2-naphthoic acid

Participating genes (2): KYUSg_chr3.26002, LOC127300810

These steps make up the pathway: Phylloquinone biosynthesis
Plant Reactome R-LPR-1119498; GO: phylloquinone biosynthetic process (GO:0042372)

Part of: Cofactor biosyntheses